A KEGG organism pathway
Organism: Gallaecimonas pentaromativorans 10A
Genes are placed on KEGG's reference pathway by orthology. The organism may not use every step.
Only part of this genome's gene assignments is listed here.

Reactions:
* 4-Methyl-2-oxopentanoate + Thiamin diphosphate => 3-Methyl-1-hydroxybutyl-ThPP. 4-Methyl-2-oxopentanoate + Thiamin diphosphate <=> 3-Methyl-1-hydroxybutyl-ThPP + CO2 (R07601, EC 1.2.4.4). Catalysed by 2-oxoisovalerate dehydrogenase E1 component subunit alpha: pdhA (AAHF08_08620).
* 3-Methyl-1-hydroxybutyl-ThPP + Enzyme N6-(lipoyl)lysine <=> [Dihydrolipoyllysine-residue (2-methylpropanoyl)transferase] S-(3-methylbutanoyl)dihydrolipoyllysine + Thiamin diphosphate (R07602, EC 1.2.4.4). Catalysed by 2-oxoisovalerate dehydrogenase E1 component subunit alpha: pdhA.
* Enzyme N6-(dihydrolipoyl)lysine => Enzyme N6-(lipoyl)lysine. Enzyme N6-(dihydrolipoyl)lysine + NAD+ <=> Enzyme N6-(lipoyl)lysine + NADH + H+ (R07618, EC 1.8.1.4). Catalysed by dihydrolipoyl dehydrogenase: lpdA (AAHF08_17335).
* 3-Methyl-2-oxobutanoic acid + Thiamin diphosphate => 2-Methyl-1-hydroxypropyl-ThPP. 3-Methyl-2-oxobutanoic acid + Thiamin diphosphate <=> 2-Methyl-1-hydroxypropyl-ThPP + CO2 (R07599, EC 1.2.4.4). Catalysed by 2-oxoisovalerate dehydrogenase E1 component subunit alpha: pdhA.
* 2-Methyl-1-hydroxypropyl-ThPP + Enzyme N6-(lipoyl)lysine <=> [Dihydrolipoyllysine-residue (2-methylpropanoyl)transferase] S-(2-methylpropanoyl)dihydrolipoyllysine + Thiamin diphosphate (R07600, EC 1.2.4.4). Catalysed by 2-oxoisovalerate dehydrogenase E1 component subunit alpha: pdhA.
* (S)-3-Methyl-2-oxopentanoic acid + Thiamin diphosphate => 2-Methyl-1-hydroxybutyl-ThPP. (S)-3-Methyl-2-oxopentanoic acid + Thiamin diphosphate <=> 2-Methyl-1-hydroxybutyl-ThPP + CO2 (R07603, EC 1.2.4.4). Catalysed by 2-oxoisovalerate dehydrogenase E1 component subunit alpha: pdhA.
* Enzyme N6-(lipoyl)lysine + 2-Methyl-1-hydroxybutyl-ThPP => [Dihydrolipoyllysine-residue (2-methylpropanoyl)transferase] S-(2-methylbutanoyl)dihydrolipoyllysine + Thiamin diphosphate. 2-Methyl-1-hydroxybutyl-ThPP + Enzyme N6-(lipoyl)lysine <=> [Dihydrolipoyllysine-residue (2-methylpropanoyl)transferase] S-(2-methylbutanoyl)dihydrolipoyllysine + Thiamin diphosphate (R07604, EC 1.2.4.4). Catalysed by 2-oxoisovalerate dehydrogenase E1 component subunit alpha: pdhA.
* 2-Methylacetoacetyl-CoA => Propanoyl-CoA + Acetyl-CoA. Propanoyl-CoA + Acetyl-CoA <=> CoA + 2-Methylacetoacetyl-CoA (R00927, EC 2.3.1.16). Catalysed by acetyl-CoA acyltransferase: fadA (AAHF08_00055).
* Acetyl-CoA <=> Acetoacetyl-CoA. 2 Acetyl-CoA <=> CoA + Acetoacetyl-CoA (R00238, EC 2.3.1.16). Catalysed by acetyl-CoA acyltransferase: fadA.
* (S)-3-Hydroxyisobutyrate <=> (S)-Methylmalonate semialdehyde. (S)-3-Hydroxyisobutyrate + NAD+ <=> (S)-Methylmalonate semialdehyde + NADH + H+ (R05066, EC 1.1.1.31). Catalysed by 3-hydroxyisobutyrate dehydrogenase: mmsB (AAHF08_12160).

Name of this pathway: Valine, leucine and isoleucine degradation - Gallaecimonas pentaromativorans 10A
KEGG pathway gpm00280
Class: Metabolism > Amino acid metabolism
